UMP biosynthesis via salvage pathway in Phocaeicola salanitronis DSM 18170

Class: Pyrimidine metabolism. Proteins placed by automatic annotation (unreviewed entries).

Sub-pathway: UMP from uridine
Step 1 of 1: uridine/cytidine kinase (EC 2.7.1.48). Genes: Bacsa_1376 (F0R806)
  cytidine + ATP = CMP + ADP + H(+) [RHEA:24674]
  uridine + ATP = UMP + ADP + H(+) [RHEA:16825]
